Histidine metabolism - Sphingomonas donggukensis
KEGG pathway sdon00340
Organism: Sphingomonas donggukensis (Prokaryotes > Bacteria > Alphaproteobacteria > Sphingomonas)
Projected from a reference pathway through KEGG orthologs, so not all of it need apply to this organism.
Class: Metabolism > Amino acid metabolism

[Histidine biosynthesis, PRPP => histidine (module M00026, complete in this genome)]
(1) 5-Phospho-alpha-D-ribose 1-diphosphate <=> 1-(5-Phospho-D-ribosyl)-ATP. 1-(5-Phospho-D-ribosyl)-ATP + Diphosphate <=> ATP + 5-Phospho-alpha-D-ribose 1-diphosphate (R01071, EC 2.4.2.17). Catalysed by ATP phosphoribosyltransferase: hisG (M9980_07830); ATP phosphoribosyltransferase regulatory subunit: M9980_10525.
(2) 1-(5-Phospho-D-ribosyl)-ATP => Phosphoribosyl-AMP. 1-(5-Phospho-D-ribosyl)-ATP + H2O <=> Phosphoribosyl-AMP + Diphosphate (R04035, EC 3.6.1.31). Catalysed by phosphoribosyl-ATP pyrophosphohydrolase: M9980_09485.
(3) Phosphoribosyl-AMP => 5-(5-Phospho-D-ribosylaminoformimino)-1-(5-phosphoribosyl)-imidazole-4-carboxamide. Phosphoribosyl-AMP + H2O <=> 5-(5-Phospho-D-ribosylaminoformimino)-1-(5-phosphoribosyl)-imidazole-4-carboxamide (R04037, EC 3.5.4.19). Catalysed by phosphoribosyl-AMP cyclohydrolase: hisI (M9980_06520).
(4) 5-(5-Phospho-D-ribosylaminoformimino)-1-(5-phosphoribosyl)-imidazole-4-carboxamide <=> N-(5'-Phospho-D-1'-ribulosylformimino)-5-amino-1-(5''-phospho-D-ribosyl)-4-imidazolecarboxamide (R04640, EC 5.3.1.16). Catalysed by phosphoribosylformimino-5-aminoimidazole carboxamide ribotide isomerase: hisA (M9980_09470).
(5) N-(5'-Phospho-D-1'-ribulosylformimino)-5-amino-1-(5''-phospho-D-ribosyl)-4-imidazolecarboxamide => D-erythro-1-(Imidazol-4-yl)glycerol 3-phosphate. N-(5'-Phospho-D-1'-ribulosylformimino)-5-amino-1-(5''-phospho-D-ribosyl)-4-imidazolecarboxamide + L-Glutamine <=> D-erythro-1-(Imidazol-4-yl)glycerol 3-phosphate + 1-(5'-Phosphoribosyl)-5-amino-4-imidazolecarboxamide + L-Glutamate (R04558, EC 4.3.2.10). Catalysed by imidazole glycerol-phosphate synthase subunit HisF: hisF (M9980_09475); imidazole glycerol-phosphate synthase subunit HisH: hisH (M9980_09465).
(6) D-erythro-1-(Imidazol-4-yl)glycerol 3-phosphate => 3-(Imidazol-4-yl)-2-oxopropyl phosphate. D-erythro-1-(Imidazol-4-yl)glycerol 3-phosphate <=> 3-(Imidazol-4-yl)-2-oxopropyl phosphate + H2O (R03457, EC 4.2.1.19). Catalysed by imidazoleglycerol-phosphate dehydratase: hisB (M9980_09455).
(7) 3-(Imidazol-4-yl)-2-oxopropyl phosphate <=> L-Histidinol phosphate. L-Histidinol phosphate + 2-Oxoglutarate <=> 3-(Imidazol-4-yl)-2-oxopropyl phosphate + L-Glutamate (R03243, EC 2.6.1.9). Catalysed by histidinol-phosphate aminotransferase: hisC (M9980_11710).
(8) L-Histidinol phosphate => L-Histidinol. L-Histidinol phosphate + H2O <=> L-Histidinol + Orthophosphate (R03013, EC 3.1.3.15). Catalysed by histidinol-phosphatase: hisN (M9980_13975).
(9) L-Histidinol => L-Histidinal. L-Histidinol + NAD+ <=> L-Histidinal + NADH + H+ (R03012, EC 1.1.1.23). Catalysed by histidinol dehydrogenase: hisD (M9980_07835).
(10) L-Histidinal => L-Histidine. L-Histidinal + H2O + NAD+ <=> L-Histidine + NADH + H+ (R01163, EC 1.1.1.23). Catalysed by histidinol dehydrogenase: hisD.

[Histidine degradation, histidine => N-formiminoglutamate => glutamate (module M00045, complete in this genome)]
(1) L-Histidine => Urocanate. L-Histidine <=> Urocanate + Ammonia (R01168, EC 4.3.1.3). Catalysed by histidine ammonia-lyase: hutH (M9980_12780).
(2) Urocanate => 4-Imidazolone-5-propanoate. 4-Imidazolone-5-propanoate <=> Urocanate + H2O (R02914, EC 4.2.1.49). Catalysed by urocanate hydratase: M9980_12770.
(3) 4-Imidazolone-5-propanoate => N-Formimino-L-glutamate. 4-Imidazolone-5-propanoate + H2O <=> N-Formimino-L-glutamate (R02288, EC 3.5.2.7). Catalysed by imidazolonepropionase: hutI (M9980_12785).
(4) N-Formimino-L-glutamate => N-Formyl-L-glutamate. N-Formimino-L-glutamate + H2O <=> N-Formyl-L-glutamate + Ammonia (R02286, EC 3.5.3.13). Catalysed by formimidoylglutamate deiminase: M9980_12790.
(5) N-Formyl-L-glutamate => L-Glutamate. N-Formyl-L-glutamate + H2O <=> Formate + L-Glutamate (R00525, EC 3.5.1.68). Catalysed by N-formylglutamate deformylase: hutG (M9980_12775).

[Further reactions]
- L-Glutamate + L-Cysteine => gamma-L-Glutamyl-L-cysteine. ATP + L-Glutamate + L-Cysteine <=> ADP + Orthophosphate + gamma-L-Glutamyl-L-cysteine (R00894, EC 6.3.2.2). Catalysed by glutamate---cysteine ligase: M9980_08455.
- L-Histidine => Hercynine. L-Histidine + 3 S-Adenosyl-L-methionine + H+ <=> Hercynine + 3 S-Adenosyl-L-homocysteine (R01169, EC 2.1.1.44). Catalysed by L-histidine Nalpha-methyltransferase: egtD (M9980_10310).
- Imidazole-4-acetaldehyde => Imidazole-4-acetate. Imidazole-4-acetaldehyde + NAD+ + H2O <=> Imidazole-4-acetate + NADH + H+ (R04065, EC 1.2.1.3). Catalysed by aldehyde dehydrogenase (NAD+): M9980_13445.

[Modules complete in this genome]
- Histidine biosynthesis, PRPP => histidine (M00026)
- Histidine degradation, histidine => N-formiminoglutamate => glutamate (M00045)
